EMBL GEMs Streptomyces roseoverticillatus NRRL B 3500: Other Amino Acid Metabolism
Organism: Streptomyces roseoverticillatus NRRL B 3500
3 reactions and 2 genes.
The model file names no subsystems; reactions are grouped by the subsystem or pathway that their identifiers have in BiGG, VMH, KEGG or MetaCyc, so a group may be only a fragment of its pathway.

- Choline + NAD+ -> Betaine aldehyde + H+ + NADH in the cytosol. Choline dehydrogenase (EC 1.1.1.1), encoded by WP_030365788.1.
- D-Alanine + H2O + O2 -> Hydrogen peroxide + Ammonium + Pyruvate in the cytosol. D amino acid oxidase (EC 1.4.3.3), encoded by WP_052392271.1.
- L-Alanine + Reduced glutathione -> Cys-Gly + 5 L Glutamyl L alanine in the cytosol. G glutamyltransferase (EC 2.3.2.2), no gene assigned.

Genes: WP_030365788.1, WP_052392271.1